Glycolysis in Methylocella silvestris BL2

Class: Carbohydrate degradation. Proteins placed by automatic annotation (unreviewed entries).

Sub-pathway: D-glyceraldehyde 3-phosphate and glycerone phosphate from D-glucose
Step 4 of 4: fructose-bisphosphate aldolase (EC 4.1.2.13). Genes: Msil_1194 (B8EPF8)
  beta-D-fructose 1,6-bisphosphate = D-glyceraldehyde 3-phosphate + dihydroxyacetone phosphate [RHEA:14729]

Sub-pathway: D-glyceraldehyde 3-phosphate from glycerone phosphate
Step 1 of 1: triose-phosphate isomerase (EC 5.3.1.1). Genes: tpiA (Msil_0508, B8EJS6)
  D-glyceraldehyde 3-phosphate = dihydroxyacetone phosphate [RHEA:18585]

Sub-pathway: pyruvate from D-glyceraldehyde 3-phosphate
Step 2 of 5: phosphoglycerate kinase (EC 2.7.2.3). Genes: pgk (Msil_2283, B8EI96)
  (2R)-3-phosphoglycerate + ATP = (2R)-3-phospho-glyceroyl phosphate + ADP [RHEA:14801]
Step 5 of 5: pyruvate kinase (EC 2.7.1.40). Genes: Msil_3702 (B8EJ94)
  pyruvate + ATP = phosphoenolpyruvate + ADP + H(+) [RHEA:18157]
